EMBL GEMs Henriciella litoralis DSM 22014: Glutamate metabolism
Organism: Henriciella litoralis DSM 22014
5 reactions and 8 genes.
The model file names no subsystems; reactions are grouped by the subsystem or pathway that their identifiers have in BiGG, VMH, KEGG or MetaCyc, so a group may be only a fragment of its pathway.

- ATP + L-Glutamate + Ammonium => ADP + L-Glutamine + H+ + Phosphate in the cytosol. Glutamine synthetase (EC 6.3.1.2), encoded by WP_084419169.1 or WP_084419788.1 or WP_084422012.1.
- 2-Oxoglutarate + L-Glutamine + H+ + NADH => 2 L-Glutamate + NAD+ in the cytosol. Glutamate synthase  NADH2 (EC 1.4.1.14), encoded by WP_084419586.1 and WP_084420340.1.
- L-Glutamate + H2O + NAD+ => 2-Oxoglutarate + H+ + NADH + Ammonium in the cytosol. Glutamate dehydrogenase  NAD (EC 1.4.1.4), encoded by WP_084418412.1 or WP_084421249.1.
- L-Glutamate + H2O + NADP+ <=> 2-Oxoglutarate + H+ + NADPH + Ammonium in the cytosol. Glutamate dehydrogenase (NADP) (EC 1.4.1.4), encoded by WP_084418412.1.
- 2-Oxoglutarate + L-Glutamine + H+ + NADPH => 2 L-Glutamate + NADP+ in the cytosol. Glutamate synthase (NADPH) (EC 1.4.1.13), encoded by WP_084420340.1 and WP_084420341.1.